# A6HQH7
Organism: Rattus norvegicus (translated from human by orthology)
Evidence: text mining, prediction, high-throughput screens or automatic expansion of pathway diagrams; not curated as such by hand
Identifier: A6HQH7

Text-mined or predicted regulation:
Transcription factors without a cited paper, each regulates transcription of A6HQH7: A0A0G2JXN7, A6K2T4, Batf, Bcl11a, Chd2, Ebf1, Ep300, Mef2a, Mef2c, Nfkb1, Pax5, Rad21, Rxra, Smc3, Spi1, Tbp [ENCODE-distal]; A0A8I5ZMQ8 [ENCODE-distal, PAZAR, DoRothEA confidence D]; Esr1, Hnf4a [PAZAR, DoRothEA confidence D]; Tp63 [ARACNe-GTEx, ReMap, DoRothEA confidence C]